DUMP biosynthesis in Gracilibacillus orientalis

Class: Pyrimidine metabolism. Proteins placed by automatic annotation (unreviewed entries).

Sub-pathway: dUMP from dCTP
Step 1 of 1: dCTP deaminase (dUMP-forming) (EC 3.5.4.30). Genes: dcd (SAMN04487943_10882, A0A1I4NAT5)
  dCTP + 2 H2O = dUMP + NH4(+) + diphosphate [RHEA:19205]
